A KEGG organism pathway
Organism: Panthera uncia (snow leopard) (Eukaryotes > Animals > Mammals > Carnivora)
The steps and any description are KEGG's general ones. This genome's genes are matched to them by orthology.

Interactions and regulation (reference wiring, genes placed by orthology):
Key: -> activation, -| inhibition, => induced expression, =| repressed expression, --- binding, -+- dissociation, ..> indirect effect, -/- lost interaction, ... state change.
the complex of WASF1 + ABI2 + BRK1/125930190 [C3ORF10] + NCKAP1/NCKAP1L + CYFIP1/CYFIP2 -> ARPC5L group (ARPC5L, ARPC5, ARPC4, ARPC3, ARPC1B, ARPC1A, ACTR3, ACTR3B, ACTR2, ARPC2)
ARPC5L group -> ACTG1/ACTB
WNT16 group (WNT16, WNT4, WNT1, WNT2B, WNT2, WNT3, WNT3A, WNT5B, WNT5A, WNT6, WNT7B, WNT7A, WNT8B, WNT8A, WNT10A, WNT10B, WNT11) -> the complex of LRP5/LRP6 + FZD10 group (FZD10, FZD9, FZD2, FZD5, FZD8, FZD3, FZD7, FZD1, FZD4, FZD6)
the complex of LRP5/LRP6 + FZD10 group -> DVL1/DVL3/DVL2
DVL1/DVL3/DVL2 -| the complex of GSK3B + AXIN1 + APC/125917039 [APC]/125917782 [APC]
CDH2 group (CDH2, CDH3, CDH4, CDH5, CDH7, CDH10, CDH11, CDH12, CDH13, CDH15, CDH16, CDH17, CDH20, CDH19, CDH26, CDH22, CDH1, 125934697 [CDH18], 125916271 [CDH1]) -+- CTNND1/CTNND2; CTNNB1
CTNND1/CTNND2 -> VAV3/VAV2/VAV1
CTNND1/CTNND2 -| RHOA
VAV3/VAV2/VAV1 -> CDC42/125928145 [CDC42]; RAC1/RAC2/RAC3
RHOA -> ROCK1/ROCK2
ROCK1/ROCK2 -> CHUK/IKBKB/IKBKG (indirect effect)
CHUK/IKBKB/IKBKG phosphorylates NFKBIA
NFKBIA -+- the complex of NFKB1 + RELA
CTNNB1 -> CTNNB1 (indirect effect)
CTNNB1 -+- CTNNA3/CTNNA1/CTNNA2
CTNNB1 -> the complex of LEF1 group (LEF1, TCF7, TCF7L2, TCF7L1) + EP300/CREBBP
CTNNA3/CTNNA1/CTNNA2 -| CHUK/IKBKB/IKBKG
GSK3B -| CTNNB1 (phosphorylation)
the complex of 125917720 [PCDHA]/125917721 [PCDHA]/125934882 [PCDHA] + 125934885 [PCDHB] -| PTK2B; PTK2
PTK2B -| RAC1/RAC2/RAC3
PTK2B -| GSK3B (phosphorylation)
RAC1/RAC2/RAC3 -> WASF1
AXIN1 -> the complex of GSK3B + APC/125917039 [APC]/125917782 [APC] + CSNK1A1
PPP1R1B -| PPP1CC/PPP1CA/PPP1CB
CDH2 group --- CTNNB1; JUP; CTNND1/CTNND2
CDH2 group -> EGFR/ERBB2; FGFR1; MET; FLT4/KDR; IGF1R; PDGFRA/PDGFRB
CTNND1/CTNND2 -> ARHGAP35
ARHGAP35 -| RHOA
JUP --- CTNNA3/CTNNA1/CTNNA2
CTNNA3/CTNNA1/CTNNA2 --- AJUBA/WTIP/LIMD1; ACTG1/ACTB; FMN1 group (FMN1, AFDN, LIMA1, TJP1, VCL, ACTN1, ACTN4)
CTNNA3/CTNNA1/CTNNA2 -> NF2
AJUBA/WTIP/LIMD1 -> the complex of TEAD2 group (TEAD2, TEAD4, TEAD1, TEAD3) + YAP1/WWTR1 (indirect effect)
AJUBA/WTIP/LIMD1 -| the complex of LATS2/LATS1 + MOB1B/MOB1A
the complex of LATS2/LATS1 + MOB1B/MOB1A -| the complex of TEAD2 group + YAP1/WWTR1 (phosphorylation)
FMN1 group --- ACTG1/ACTB
CTNNB1 --- CTNNA3/CTNNA1/CTNNA2
NF2 -> the complex of SAV1 + STK3/125917075 [STK3]
the complex of SAV1 + STK3/125917075 [STK3] -> LATS2/LATS1 (phosphorylation)
PCDH7 group (PCDH7, PCDH11X, PCDH20, PCDH9, PCDH1) -| PPP1CC/PPP1CA/PPP1CB; CTNNB1
PCDH19/125933831 [PCDH12_17_18] -> the complex of GSK3B + APC/125917039 [APC]/125917782 [APC] + CSNK1A1 (indirect effect)
125933831 [PCDH12_17_18] -> TAOK3/TAOK1/TAOK2
125933831 [PCDH12_17_18] --- CDH2/CDH11
TAOK3/TAOK1/TAOK2 -> MAP2K3 (phosphorylation)
MAP2K3 -> MAPK12 group (MAPK12, MAPK11, MAPK13, MAPK14) (phosphorylation)
MAPK12 group -> the complex of CDH2 + 125933831 [PCDH12_17_18] + TAOK3/TAOK1/TAOK2
EGFR/ERBB2 -> RRAS2 group (RRAS2, HRAS, KRAS, NRAS, RRAS, 125916959 [MRAS], 125917404 [MRAS]) (indirect effect)
RRAS2 group -> RAF1
RAF1 -> MAP2K1/125918032 [MAP2K2]/125918034 [MAP2K2] (phosphorylation)
MAP2K1/125918032 [MAP2K2]/125918034 [MAP2K2] -> MAPK1/MAPK3 (phosphorylation)
125933831 [PCDH12_17_18] --- CDH2; the complex of WASF1 + ABI2 + BRK1/125930190 [C3ORF10] + NCKAP1/NCKAP1L + CYFIP1/CYFIP2
the complex of WASF1 + ABI2 + BRK1/125930190 [C3ORF10] + NCKAP1/NCKAP1L + CYFIP1/CYFIP2 -> ARPC5L group
ACTG1/ACTB -> CDH2; GABRR3 group (GABRR3, GABRA6, GABRD, GABRE, GABRP, GABRQ) (indirect effect)
PCDH19/125933831 [PCDH12_17_18] --- GABRR3 group; the complex of WASF1 + ABI2 + BRK1/125930190 [C3ORF10] + NCKAP1/NCKAP1L + CYFIP1/CYFIP2
DSG1 --- ERBIN
ERBIN -| SHOC2
SHOC2 -> RRAS2 group
DSG3 --- PKP1
PKP1 -| the complex of YWHAZ group (YWHAZ, YWHAB, YWHAQ, YWHAE, YWHAH, YWHAG, 125914587 [YWHAB_Q_Z], 125916266 [YWHAB_Q_Z], 125921013 [YWHAE]) + YAP1/WWTR1
PKP2 -> YAP1/WWTR1 (indirect effect)
PCDH15 --- the complex of TMIE + TMC4 group (TMC4, TMC1, TMC6, TMC8) + CIB2
USH1C/USH1G --- MYO1E group (MYO1E, MYO1B, MYO1H, MYO1A, MYO1D, MYO1C, MYO1F, MYO1G, MYO7A)
WNT16 group -> the complex of LRP5/LRP6 + FZD10 group
the complex of LRP5/LRP6 + FZD10 group -> CTNNB1 (indirect effect)
CTNNB1 -> the complex of LEF1 group + EP300/CREBBP
the complex of DSG4 group (DSG4, DSG1, DSG2, DSG3) + DSC1/DSC2/125914691 [DSC3] --- the complex of PKP3/PKP1/PKP2 + DSP + JUP
the complex of DSG4 group + DSC1/DSC2/125914691 [DSC3] -> SCN3B group (SCN3B, SCN2B, SCN4B, SCN5A) (indirect effect)
the complex of PKP3/PKP1/PKP2 + DSP + JUP --- KRT18 group (KRT18, KRT24, KRT28, KRT25, KRT26, KRT23, KRT10, KRT12, KRT39, KRT40, KRT20, KRT32, KRT36, KRT35, KRT15, KRT9, KRT16, KRT84, KRT7, KRT82, KRT83, KRT5, KRT71, KRT74, KRT72, KRT1, KRT2, KRT77, KRT3, KRT4, KRT79, KRT78, KRT8, DES, VIM, 125926513 [KRT1], 125926529 [KRT1], 125926530 [KRT1], 125926531 [KRT1], 125926532 [KRT1], 125926533 [KRT1], 125926538 [KRT1], 125926553 [KRT1], 125926555 [KRT1], 125926566 [KRT1], 125913381 [KRT2], 125917997 [KRT2], 125918230 [KRT2], 125919073 [KRT2], 125919074 [KRT2], 125919075 [KRT2], 125919077 [KRT2], 125919079 [KRT2], 125919082 [KRT2], 125919089 [KRT2], 125919095 [KRT2], 125938101 [KRT2])
JUP -| CTNNB1
125923765 [DCHS1_2] --- FAT4
FAT4 --- AMOTL2/AMOTL1; the complex of MPDZ + PALS1; RERE
CELSR3/CELSR2/CELSR1 --- the complex of CELSR3/CELSR2/CELSR1 + VANGL1/VANGL2
FAT1/FAT2 --- RERE; ABI2 group (ABI2, NCKAP1, NCKAP1L, CYFIP1, CYFIP2, BRK1, WASF1, 125930190 [C3ORF10]); EVL/ENAH/VASP
VANGL1/VANGL2 -> PRICKLE1 group (PRICKLE1, PRICKLE2, PRICKLE3, PRICKLE4)
WNT5B/WNT5A/WNT11 -> the complex of CELSR3/CELSR2/CELSR1 + FZD10 group
the complex of CELSR3/CELSR2/CELSR1 + FZD10 group -> the complex of DVL1/DVL3/DVL2 + ANKRD6
the complex of DVL1/DVL3/DVL2 + ANKRD6 -> DAAM1/DAAM2
the complex of DVL1/DVL3/DVL2 + ANKRD6 -> RAC1/RAC2/RAC3 (indirect effect)
DAAM1/DAAM2 -+- RHOA
RHOA -> MAPK8 group (MAPK8, MAPK9, 125916877 [JNK], 125917114 [JNK]) (indirect effect)
RAC1/RAC2/RAC3 -> MAPK8 group (indirect effect)

Genes:
WNT2B (125912240): wingless-type MMTV integration site family, member 2 [K00182]
WNT2 (125930076): wingless-type MMTV integration site family, member 2 [K00182]
WNT3 (125927692): wingless-type MMTV integration site family, member 3 [K00312]
WNT3A (125934822): wingless-type MMTV integration site family, member 3 [K00312]
WNT4 (125913720): wingless-type MMTV integration site family, member 4 [K00408]
WNT5B (125920070): wingless-type MMTV integration site family, member 5 [K00444]
WNT5A (125929490): wingless-type MMTV integration site family, member 5 [K00444]
WNT6 (125911162): wingless-type MMTV integration site family, member 6 [K00445]
WNT7B (125919709): wingless-type MMTV integration site family, member 7 [K00572]
WNT7A (125929663): wingless-type MMTV integration site family, member 7 [K00572]
WNT8B (125933437): wingless-type MMTV integration site family, member 8 [K00714]
WNT8A (125935540): wingless-type MMTV integration site family, member 8 [K00714]
WNT10A (125911171): wingless-type MMTV integration site family, member 10 [K01357]
WNT10B (125920404): wingless-type MMTV integration site family, member 10 [K01357]
WNT11 (125914412): wingless-type MMTV integration site family, member 11 [K01384]
WNT16 (125931011): wingless-type MMTV integration site family, member 16 [K01558]
125917039: adenomatous polyposis coli protein 2-like isoform X1 [K02085]
125917782: adenomatous polyposis coli protein 2-like isoform X1 [K02085]
APC (125934374): adenomatous polyposis coli protein isoform X1 [K02085]
CTNNB1 (125921400): catenin beta 1 [K02105]
AXIN1 (125928387): axin-1 isoform X1 [K02157]
FZD2 (125926635): frizzled 2 [K02235]
FZD3 (125923798): frizzled 3 [K02329]
DVL1 (125913233): segment polarity protein dishevelled [K02353]
DVL3 (125921126): segment polarity protein dishevelled [K02353]
DVL2 (125927067): segment polarity protein dishevelled [K02353]
FZD4 (125938072): frizzled-4 [K02354]
FZD5 (125911259): frizzled 5/8 [K02375]
FZD8 (125919776): frizzled 5/8 [K02375]
FZD6 (125924487): frizzled 6 [K02376]
FZD7 (125911307): frizzled 1/7 [K02432]
FZD1 (125929896): frizzled 1/7 [K02432]
NFKB1 (125923687): nuclear factor NF-kappa-B p105 subunit isoform X1 [K02580]
TCF7 (125935489): transcription factor 7 isoform X1 [K02620]
HRAS (125937753): GTPase HRas isoform X1 [K02833]
FZD10 (125915041): frizzled-10 [K02842]
FZD9 (125928505): frizzled-9 [K02842]
LRP5 (125911115): low-density lipoprotein receptor-related protein 5 [K03068]
LRP6 (125920089): low-density lipoprotein receptor-related protein 6 [K03068]
GSK3B (125921776): glycogen synthase kinase-3 beta isoform X1 [K03083; EC 2.7.11.26]
WNT1 (125920405): wingless-type MMTV integration site family, member 1 [K03209]
EGFR (125929783): epidermal growth factor receptor [K04361; EC 2.7.10.1]
FGFR1 (125923281): fibroblast growth factor receptor 1 [K04362; EC 2.7.10.1]
PDGFRA (125923629): platelet-derived growth factor receptor alpha [K04363; EC 2.7.10.1]
RAF1 (125930728): RAF proto-oncogene serine/threonine-protein kinase isoform X1 [K04366; EC 2.7.11.1]
MAP2K1 (125910082): dual specificity mitogen-activated protein kinase kinase 1 [K04368; EC 2.7.12.2]
125918032: dual specificity mitogen-activated protein kinase kinase 2 [K04369; EC 2.7.12.2]
125918034: dual specificity mitogen-activated protein kinase kinase 2 [K04369; EC 2.7.12.2]
MAPK1 (125914884): mitogen-activated protein kinase 1 isoform X1 [K04371; EC 2.7.11.24]
MAPK3 (125928028): mitogen-activated protein kinase 3 isoform X1 [K04371; EC 2.7.11.24]
RAC1 (125928294): ras-related C3 botulinum toxin substrate 1 isoform X1 [K04392]
CDC42 (125912993): cell division control protein 42 homolog isoform X1 [K04393]
125928145: cell division control protein 42 homolog [K04393]
125917075: serine/threonine kinase 3 [K04412]
STK3 (125924230): serine/threonine kinase 3 [K04412]
TAOK3 (125914528): serine/threonine-protein kinase TAO3 [K04429; EC 2.7.11.1]
TAOK1 (125927520): serine/threonine-protein kinase TAO1 [K04429; EC 2.7.11.1]
TAOK2 (125928039): LOW QUALITY PROTEIN: serine/threonine-protein kinase TAO2 [K04429; EC 2.7.11.1]
MAP2K3 (125926929): dual specificity mitogen-activated protein kinase kinase 3 [K04432; EC 2.7.12.2]
125916877: mitogen-activated protein kinase 10-like [K04440; EC 2.7.11.24]
125917114: mitogen-activated protein kinase 10 [K04440; EC 2.7.11.24]
MAPK8 (125933328): mitogen-activated protein kinase 8 isoform X1 [K04440; EC 2.7.11.24]
MAPK9 (125935352): mitogen-activated protein kinase 9 isoform X1 [K04440; EC 2.7.11.24]
MAPK12 (125919741): mitogen-activated protein kinase 12 [K04441; EC 2.7.11.24]
MAPK11 (125919935): mitogen-activated protein kinase 11 [K04441; EC 2.7.11.24]
MAPK13 (125937867): mitogen-activated protein kinase 13 [K04441; EC 2.7.11.24]
MAPK14 (125937868): mitogen-activated protein kinase 14 isoform X1 [K04441; EC 2.7.11.24]
CHUK (125932873): inhibitor of nuclear factor kappa-B kinase subunit alpha isoform X1 [K04467; EC 2.7.11.10]
TCF7L1 (125937396): transcription factor 7-like 1 isoform X1 [K04490]
TCF7L2 (125932981): transcription factor 7-like 2 isoform X1 [K04491]
LEF1 (125923001): lymphoid enhancer-binding factor 1 isoform X1 [K04492]
EP300 (125920347): histone acetyltransferase p300 [K04498; EC 2.3.1.48]
CREBBP (125927249): CREB-binding protein isoform X1 [K04498; EC 2.3.1.48]
PSEN1 (125909363): presenilin 1 [K04505; EC 3.4.23.-]
VANGL1 (125913284): vang-like [K04510]
VANGL2 (125925600): vang-like [K04510]
PRICKLE1 (125918973): prickle [K04511]
PRICKLE2 (125930697): prickle [K04511]
PRICKLE3 (125931677): prickle [K04511]
PRICKLE4 (125938248): prickle [K04511]
DAAM1 (125909453): disheveled-associated activator of morphogenesis 1 [K04512]
DAAM2 (125938173): disheveled-associated activator of morphogenesis 2 [K04512]
RHOA (125929348): transforming protein RhoA [K04513]
ROCK1 (125914402): rho-associated protein kinase 1 isoform X1 [K04514; EC 2.7.11.39]
PSEN2 (125925871): presenilin-2 isoform X1 [K04522; EC 3.4.23.-]
CELSR1 (125919931): cadherin EGF LAG seven-pass G-type receptor 1 [K04600]
CELSR2 (125912303): cadherin EGF LAG seven-pass G-type receptor 2 [K04601]
CELSR3 (125929313): cadherin EGF LAG seven-pass G-type receptor 3 [K04602]
NFKBIA (125909567): NF-kappa-B inhibitor alpha [K04734]
RELA (125912163): transcription factor p65 [K04735]
SCN5A (125921424): voltage-gated sodium channel type V alpha [K04838]
SCN2B (125909468): voltage-gated sodium channel type II beta [K04846]
SCN3B (125908755): voltage-gated sodium channel type III beta [K04847]
SCN4B (125909475): voltage-gated sodium channel type IV beta [K04848]
ERBB2 (125926482): receptor tyrosine-protein kinase erbB-2 [K05083; EC 2.7.10.1]
IGF1R (125910252): insulin-like growth factor 1 receptor [K05087; EC 2.7.10.1]
PDGFRB (125934559): platelet-derived growth factor receptor beta isoform X1 [K05089; EC 2.7.10.1]
FLT4 (125934762): vascular endothelial growth factor receptor 3 isoform X1 [K05097; EC 2.7.10.1]
KDR (125922733): vascular endothelial growth factor receptor 2 isoform X1 [K05098; EC 2.7.10.1]
MET (125930874): hepatocyte growth factor receptor [K05099; EC 2.7.10.1]
RYK (125921985): tyrosine-protein kinase RYK [K05128; EC 2.7.10.1]
GABRA6 (125935158): gamma-aminobutyric acid receptor subunit alpha-6 [K05175]
GABRD (125913767): gamma-aminobutyric acid receptor subunit delta [K05184]
GABRE (125932058): gamma-aminobutyric acid receptor subunit epsilon [K05185]
GABRP (125934420): gamma-aminobutyric acid receptor subunit pi [K05189]
GABRR3 (125920884): gamma-aminobutyric acid receptor subunit rho-3 [K05190]
GABRQ (125932050): gamma-aminobutyric acid receptor subunit theta [K05192]
RERE (125913606): arginine-glutamic acid dipeptide repeats protein isoform X1 [K05628]
125916271: LOW QUALITY PROTEIN: cadherin-1-like [K05689]
CDH1 (125916643): cadherin-1 isoform X1 [K05689]
CTNND1 (125933395): catenin (cadherin-associated protein), delta 1 [K05690]
CTNNA3 (125933262): catenin alpha-3 isoform X1 [K05691]
CTNNA1 (125935555): catenin alpha-1 isoform X1 [K05691]
CTNNA2 (125937157): catenin alpha-2 isoform X1 [K05691]
ACTG1 (125926261): actin, cytoplasmic 2 [K05692]
ACTB (125928308): actin, cytoplasmic 1 [K05692]
ACTN1 (125909407): alpha-actinin-1 isoform X1 [K05699]
ACTN4 (125915450): alpha-actinin-4 isoform X1 [K05699]
VCL (125933295): vinculin isoform X1 [K05700]
TJP1 (125910229): tight junction protein ZO-1 isoform X1 [K05701]
AFDN (125939064): afadin [K05702]
PTK2 (125924709): focal adhesion kinase 1 isoform X1 [K05725; EC 2.7.10.2]
VAV3 (125912322): guanine nucleotide exchange factor VAV [K05730]
VAV2 (125922995): guanine nucleotide exchange factor VAV [K05730]
VAV1 (125928936): guanine nucleotide exchange factor VAV [K05730]
ARHGAP35 (125915320): rho GTPase-activating protein 35 [K05732]
ENAH (125926017): enabled [K05746]
CYFIP1 (125910400): cytoplasmic FMR1 interacting protein [K05749]
CYFIP2 (125934497): cytoplasmic FMR1 interacting protein [K05749]
NCKAP1 (125911500): NCK-associated protein 1 [K05750]
NCKAP1L (125919153): NCK-associated protein 1 [K05750]
ABI2 (125911287): abl interactor 2 [K05751]
BRK1 (125929627): chromosome 3 open reading frame 10 [K05752]
125930190: chromosome 3 open reading frame 10 [K05752]
WASF1 (125938793): actin-binding protein WASF1 isoform X1 [K05753]
ARPC5L (125921290): actin-related protein 2\/3 complex subunit 5-like protein isoform X1 [K05754]
ARPC5 (125925235): actin-related protein 2\/3 complex subunit 5 [K05754]
ARPC4 (125929617): actin-related protein 2\/3 complex subunit 4 [K05755]
ARPC3 (125914187): actin-related protein 2\/3 complex subunit 3 [K05756]
ARPC1B (125928553): actin-related protein 2\/3 complex subunit 1B [K05757]
ARPC1A (125928562): actin-related protein 2\/3 complex subunit 1A [K05757]
ARPC2 (125911196): actin-related protein 2\/3 complex subunit 2 [K05758]
PTK2B (125923801): protein-tyrosine kinase 2-beta isoform X1 [K05871; EC 2.7.10.2]
PALS1 (125909429): MAGUK p55 subfamily member 5 [K06091]
MPDZ (125912585): multiple PDZ domain protein [K06095]
AMOTL2 (125921979): angiomotin like [K06104]
AMOTL1 (125938643): angiomotin like [K06104]
NCSTN (125925602): nicastrin [K06171]
PPP1CC (125914177): serine/threonine-protein phosphatase PP1-gamma catalytic subunit [K06269; EC 3.1.3.16]
PPP1CA (125930634): LOW QUALITY PROTEIN: serine/threonine-protein phosphatase PP1-alpha catalytic subunit [K06269; EC 3.1.3.16]
PPP1CB (125937304): serine/threonine-protein phosphatase PP1-beta catalytic subunit [K06269; EC 3.1.3.16]
VASP (125915370): LOW QUALITY PROTEIN: vasodilator-stimulated phosphoprotein [K06274]
CDH5 (125916389): cadherin-5 isoform X1 [K06533]
125921013: LOW QUALITY PROTEIN: 14-3-3 protein epsilon-like [K06630]
YWHAE (125926855): 14-3-3 protein epsilon isoform X1 [K06630]
MOB1B (125922796): MOB kinase activator 1B isoform X1 [K06685]
MOB1A (125937121): MOB kinase activator 1A [K06685]
ADAM10 (125910047): disintegrin and metalloproteinase domain-containing protein 10 isoform X1 [K06704; EC 3.4.24.81]
CDH2 (125914715): cadherin-2 isoform X1 [K06736]
CDH3 (125916495): cadherin 3, type 1, P-cadherin [K06796]
CDH4 (125936352): cadherin 4, type 1, R-cadherin [K06797]
CDH7 (125914441): cadherin 7, type 2 [K06799]
CDH10 (125934693): cadherin 10, type 2, T2-cadherin [K06802]
CDH11 (125916532): cadherin 11, type 2, OB-cadherin [K06803]
CDH12 (125934695): cadherin 12, type 2, N-cadherin 2 [K06804]
125934697: cadherin 18, type 2 [K06805]
CDH19 (125914439): cadherin 19, type 2 [K06806]
CDH20 (125914489): cadherin 20, type 2 [K06807]
CDH13 (125916486): cadherin-13 isoform X1 [K06808]
CDH15 (125916265): cadherin 15, M-cadherin [K06809]
CDH16 (125916648): cadherin 16, KSP-cadherin [K06810]
CDH17 (125924541): cadherin 17, LI cadherin [K06811]
CDH22 (125936515): cadherin 22 [K06812]
IKBKB (125923306): inhibitor of nuclear factor kappa-B kinase subunit beta isoform X1 [K07209; EC 2.7.11.10]
IKBKG (125932096): inhibitor of nuclear factor kappa-B kinase subunit gamma [K07210]
DSG1 (125914323): desmoglein 1 [K07596]
DSG2 (125914685): desmoglein 2 [K07597]
DSG3 (125914322): desmoglein 3 [K07598]
DSG4 (125914686): desmoglein 4 [K07599]
DSC1 (125914688): desmocollin 1 [K07600]
DSC2 (125914690): desmocollin-2 isoform X1 [K07601]
125914691: desmocollin 3 [K07602]
KRT18 (125919106): keratin, type I cytoskeletal 18 [K07604]
KRT24 (125926510): keratin, type I cytoskeletal 24 [K07604]
KRT28 (125926512): keratin, type I cytoskeletal 28 [K07604]
125926513: keratin, type I cytoskeletal 27 [K07604]
KRT25 (125926514): keratin, type I cytoskeletal 25 [K07604]
KRT26 (125926515): keratin, type I cytoskeletal 26 [K07604]
KRT23 (125926516): keratin, type I cytoskeletal 23 [K07604]
KRT10 (125926517): keratin, type I cytoskeletal 10 [K07604]
KRT12 (125926518): keratin, type I cytoskeletal 12 [K07604]
KRT39 (125926519): keratin, type I cytoskeletal 39 [K07604]
KRT40 (125926520): keratin, type I cytoskeletal 40 [K07604]
KRT20 (125926521): keratin, type I cytoskeletal 20 [K07604]
125926529: keratin, type I cuticular Ha3-I [K07604]
125926530: keratin, type I cuticular Ha8-like [K07604]
125926531: keratin, type I cuticular Ha1 [K07604]
125926532: keratin, type I cuticular Ha8-like [K07604]
125926533: keratin, type I cuticular Ha8-like [K07604]
KRT32 (125926534): keratin, type I cuticular Ha2 [K07604]
KRT36 (125926535): keratin, type I cuticular Ha6 [K07604]
KRT35 (125926536): keratin, type I cuticular Ha5 [K07604]
KRT15 (125926537): keratin, type I cytoskeletal 15 [K07604]
125926538: keratin, type I cytoskeletal 13 [K07604]
125926553: keratin, type I cytoskeletal 17 isoform X1 [K07604]
125926555: keratin, type I cytoskeletal 19 [K07604]
KRT9 (125926563): LOW QUALITY PROTEIN: keratin, type I cytoskeletal 9 [K07604]
KRT16 (125926564): keratin, type I cytoskeletal 16 [K07604]
125926566: keratin, type I cytoskeletal 42 [K07604]
125913381: LOW QUALITY PROTEIN: keratin, type II cytoskeletal 8-like [K07605]
125917997: keratin, type II cytoskeletal 80 isoform X1 [K07605]
125918230: keratin, type II cytoskeletal 80 isoform X1 [K07605]
KRT84 (125919072): keratin, type II cuticular Hb4 isoform X1 [K07605]
125919073: keratin, type II cytoskeletal 75 [K07605]
125919074: keratin, type II cuticular Hb1 isoform X1 [K07605]
125919075: keratin, type II cytoskeletal 5-like [K07605]
KRT7 (125919076): keratin, type II cytoskeletal 7 [K07605]
125919077: keratin, type II cuticular Hb5 isoform X1 [K07605]
KRT82 (125919078): keratin, type II cuticular Hb2 [K07605]
125919079: keratin, type II cuticular Hb5-like [K07605]
KRT83 (125919081): keratin, type II cuticular Hb3 [K07605]
125919082: keratin, type II cuticular Hb6 [K07605]
KRT5 (125919084): keratin, type II cytoskeletal 5 isoform X1 [K07605]
KRT71 (125919085): keratin, type II cytoskeletal 71 [K07605]
KRT74 (125919087): keratin, type II cytoskeletal 74 isoform X1 [K07605]
KRT72 (125919088): keratin, type II cytoskeletal 72 [K07605]
125919089: keratin, type II cytoskeletal 73 [K07605]
KRT1 (125919090): keratin, type II cytoskeletal 1 [K07605]
KRT2 (125919092): keratin, type II cytoskeletal 2 epidermal [K07605]
KRT77 (125919093): keratin, type II cytoskeletal 1b [K07605]
125919095: keratin, type II cytoskeletal 2 oral-like [K07605]
KRT3 (125919097): keratin, type II cytoskeletal 3 [K07605]
KRT4 (125919098): keratin, type II cytoskeletal 4 [K07605]
KRT79 (125919100): keratin, type II cytoskeletal 79 [K07605]
KRT78 (125919101): keratin, type II cytoskeletal 78 [K07605]
KRT8 (125919102): keratin, type II cytoskeletal 8 [K07605]
125938101: LOW QUALITY PROTEIN: keratin, type II cytoskeletal 8-like [K07605]
VIM (125919995): vimentin isoform X1 [K07606]
DES (125911143): desmin [K07610]
KRAS (125918906): GTPase KRas isoform X1 [K07827]
NRAS (125912218): GTPase NRas [K07828]
RRAS (125915969): Ras-related protein R-Ras [K07829]
RRAS2 (125935704): ras-related protein R-Ras2 [K07830]
125916959: Ras-related protein M-Ras [K07831]
125917404: Ras-related protein M-Ras [K07831]
RAC2 (125919577): Ras-related C3 botulinum toxin substrate 2 [K07860]
RAC3 (125927618): Ras-related C3 botulinum toxin substrate 3 [K07861]
LATS2 (125934051): LOW QUALITY PROTEIN: serine/threonine-protein kinase LATS2 [K08791; EC 2.7.11.1]
LATS1 (125938016): serine/threonine-protein kinase LATS1 [K08791; EC 2.7.11.1]
CSNK1A1 (125934572): casein kinase I isoform X1 [K08957; EC 2.7.11.1]
TEAD2 (125915261): LOW QUALITY PROTEIN: transcriptional enhancer factor TEF-4 [K09448]
TEAD4 (125918731): transcriptional enhancer factor TEF-3 isoform X1 [K09448]
TEAD1 (125935975): transcriptional enhancer factor TEF-1 isoform X1 [K09448]
TEAD3 (125938182): LOW QUALITY PROTEIN: transcriptional enhancer factor TEF-5 [K09448]
JUP (125926543): junction plakoglobin [K10056]
MYO1E (125910051): unconventional myosin-Ie [K10356]
MYO1B (125911407): unconventional myosin-Ib isoform X1 [K10356]
MYO1H (125914051): unconventional myosin-Ih [K10356]
MYO1A (125919228): unconventional myosin-Ia [K10356]
MYO1D (125926819): unconventional myosin-Id [K10356]
MYO1C (125926857): unconventional myosin-Ic isoform X1 [K10356]
MYO1F (125928716): unconventional myosin-If [K10356]
MYO1G (125929748): unconventional myosin-Ig isoform X1 [K10356]
MYO7A (125937776): unconventional myosin-VIIa isoform X1 [K10359]
FMN1 (125908835): formin-1 isoform X1 [K10367]
DSP (125939433): desmoplakin isoform X1 [K10381]
PKP1 (125925384): plakophilin-1 [K10387]
PKP2 (125918945): plakophilin 2 [K12642]
ERBIN (125935689): erbb2-interacting protein [K12796]
PPP1R1B (125926479): protein phosphatase 1 regulatory subunit 1B isoform X1 [K15494]
125914587: 14-3-3 protein zeta/delta-like [K16197]
125916266: LOW QUALITY PROTEIN: 14-3-3 protein zeta/delta-like [K16197]
YWHAZ (125924489): 14-3-3 protein zeta/delta [K16197]
YWHAB (125936561): 14-3-3 protein beta/alpha [K16197]
YWHAQ (125937699): 14-3-3 protein theta [K16197]
YWHAH (125913991): 14-3-3 protein eta isoform X1 [K16198]
YWHAG (125928518): 14-3-3 protein gamma [K16198]
125917720: protocadherin alpha-10-like [K16493]
125917721: protocadherin alpha-6-like [K16493]
125934882: protocadherin alpha-C2 isoform X1 [K16493]
125934885: protocadherin beta-1 [K16494]
PCDH7 (125922693): protocadherin-7 isoform X1 [K16498]
PCDH11X (125931346): protocadherin-11 X-linked [K16498]
PCDH20 (125933844): protocadherin-20 [K16498]
PCDH9 (125933852): protocadherin-9 [K16498]
PCDH1 (125934879): protocadherin-1 [K16498]
125933831: protocadherin-8 isoform X1 [K16499]
PCDH15 (125933547): protocadherin-15 [K16500]
FAT1 (125923450): protocadherin Fat 1 isoform X1 [K16506]
FAT2 (125934530): protocadherin Fat 2 [K16506]
125923765: protocadherin-23-like [K16507]
FAT4 (125923102): protocadherin Fat 4 [K16669]
AJUBA (125909698): LIM domain-containing protein ajuba [K16682]
WTIP (125915385): Wilms tumor protein 1-interacting protein [K16682]
LIMD1 (125930621): LIM domain-containing protein 1 [K16682]
NF2 (125914508): merlin isoform X1 [K16684]
SAV1 (125909515): scaffold protein salvador [K16686]
YAP1 (125929815): transcriptional coactivator YAP1 [K16687]
WWTR1 (125921944): WW domain-containing transcription regulator protein 1 [K16820]
ACTR2 (125936272): actin-related protein 2 [K17260]
ROCK2 (125937677): rho-associated protein kinase 2 [K17388; EC 2.7.11.39]
ACTR3 (125911669): actin-related protein 3 [K18584]
ACTR3B (125930945): actin-related protein 3B isoform X1 [K18584]
SHOC2 (125932967): leucine-rich repeat protein SHOC2 [K19613]
ANKRD6 (125937943): ankyrin repeat domain-containing protein 6 isoform X1 [K21435]
USH1C (125913201): harmonin [K21877]
USH1G (125926392): Usher syndrome type-1G protein [K21878]
TMC4 (125915488): transmembrane channel-like protein 4 [K21988]
TMC1 (125924258): transmembrane channel-like protein 1 [K21988]
TMC6 (125926309): transmembrane channel-like protein 6 [K21988]
TMC8 (125926310): transmembrane channel-like protein 8 isoform X1 [K21988]
CDH26 (125936437): cadherin 26 [K22658]
LIMA1 (125920232): LIM domain and actin-binding protein 1 isoform X1 [K23026]
EVL (125909177): Ena/VASP-like protein [K23487]
CTNND2 (125934708): catenin delta-2 [K23491]
CIB2 (125910850): calcium and integrin-binding protein 2 [K23837]
TMIE (125929300): transmembrane inner ear expressed protein [K23907]
PCDH19 (125931816): protocadherin-19, delta 2 [K28837]
PKP3 (125937751): plakophilin 3 [K28841]

This pathway is Cadherin signaling - Panthera uncia (snow leopard).
KEGG pathway puc04519
